Organism: Hordeum vulgare
Source: MapMan bin assignment (PLAZA 5.0)

E2 conjugating enzyme variant component (1):
Horvu_MOREX_2H01G249300

Regulator component (1):
Horvu_MOREX_3H01G273900

MapMan bin: Protein homeostasis > ubiquitin-proteasome system > ubiquitin-fold protein conjugation > Cullin-based ubiquitylation complexes > CUL4-DDB1 E3 ubiquitin ligase complexes > COP10-DET1 module
Identifier: 19.2.2.8.3.3
Parent bin: Protein homeostasis > ubiquitin-proteasome system > ubiquitin-fold protein conjugation > Cullin-based ubiquitylation complexes > CUL4-DDB1 E3 ubiquitin ligase complexes
Child terms with annotated genes: Protein homeostasis > ubiquitin-proteasome system > ubiquitin-fold protein conjugation > Cullin-based ubiquitylation complexes > CUL4-DDB1 E3 ubiquitin ligase complexes > COP10-DET1 module > E2 conjugating enzyme variant component COP10 (1); Protein homeostasis > ubiquitin-proteasome system > ubiquitin-fold protein conjugation > Cullin-based ubiquitylation complexes > CUL4-DDB1 E3 ubiquitin ligase complexes > COP10-DET1 module > regulator component DET1 (1)
